A KEGG organism pathway
Organism: Dactylococcopsis salina (Prokaryotes > Bacteria > Cyanobacteriota > Dactylococcopsis)
Derived from the reference map by orthology, which does not show that the pathway is active here.
Only part of this genome's gene assignments is listed here.

## Reactions
- L-Leucine <=> 4-Methyl-2-oxopentanoate. L-Leucine + 2-Oxoglutarate <=> 4-Methyl-2-oxopentanoate + L-Glutamate (R01090, EC 2.6.1.42). Catalysed by branched-chain amino acid aminotransferase: Dacsa_3080.
- Enzyme N6-(dihydrolipoyl)lysine => Enzyme N6-(lipoyl)lysine. Enzyme N6-(dihydrolipoyl)lysine + NAD+ <=> Enzyme N6-(lipoyl)lysine + NADH + H+ (R07618, EC 1.8.1.4). Catalysed by dihydrolipoyl dehydrogenase: Dacsa_3356.
- (S)-Methylmalonate semialdehyde => Methylmalonate. (S)-Methylmalonate semialdehyde + NAD+ + H2O <=> Methylmalonate + NADH + H+ (R03869, EC 1.2.1.3). Catalysed by aldehyde dehydrogenase (NAD+): Dacsa_2552.
- L-Valine <=> 3-Methyl-2-oxobutanoic acid. L-Valine + 2-Oxoglutarate <=> 3-Methyl-2-oxobutanoic acid + L-Glutamate (R01214, EC 2.6.1.42). Catalysed by branched-chain amino acid aminotransferase: Dacsa_3080.
- L-Isoleucine <=> (S)-3-Methyl-2-oxopentanoic acid. L-Isoleucine + 2-Oxoglutarate <=> (S)-3-Methyl-2-oxopentanoic acid + L-Glutamate (R02199, EC 2.6.1.42). Catalysed by branched-chain amino acid aminotransferase: Dacsa_3080.

Name of this pathway: Valine, leucine and isoleucine degradation - Dactylococcopsis salina
KEGG pathway dsl00280
Class: Metabolism > Amino acid metabolism
